Pathway: Ubiquinone and other terpenoid-quinone biosynthesis - Streptomyces parvus
KEGG pathway spaz00130
Organism: Streptomyces parvus (Prokaryotes > Bacteria > Actinomycetota > Streptomyces)
Projected from a reference pathway through KEGG orthologs, so not all of it need apply to this organism.
Only part of this genome's gene assignments is listed here.
Class: Metabolism > Metabolism of cofactors and vitamins

## Menaquinone biosynthesis, modified futalosine pathway (module M00931, partly present)
(1) Chorismate => 3-[(1-Carboxyvinyl)oxy]benzoate. Chorismate <=> 3-[(1-Carboxyvinyl)oxy]benzoate + H2O (R10666, EC 4.2.1.151). Catalysed by chorismate dehydratase: ABXI76_14670.
(2) 3-[(1-Carboxyvinyl)oxy]benzoate => 6-Amino-6-deoxyfutalosine. S-Adenosyl-L-methionine + 3-[(1-Carboxyvinyl)oxy]benzoate + H2O <=> 6-Amino-6-deoxyfutalosine + L-Methionine + HCO3- (R10667, EC 2.5.1.120). Catalysed by aminodeoxyfutalosine synthase: mqnE (ABXI76_21215).
(3) 6-Amino-6-deoxyfutalosine => Dehypoxanthine futalosine. Reaction R10668.
(4) Dehypoxanthine futalosine => Cyclic dehypoxanthine futalosine. Dehypoxanthine futalosine + S-Adenosyl-L-methionine <=> Cyclic dehypoxanthine futalosine + 5'-Deoxyadenosine + L-Methionine (R08588, EC 1.21.98.1). Catalysed by cyclic dehypoxanthinyl futalosine synthase: mqnC (ABXI76_14660).
(5) Cyclic dehypoxanthine futalosine => 1,4-Dihydroxy-6-naphthoate. Reaction R08589.

## Further reactions
* 4-Hydroxybenzoate + all-trans-Polyprenyl diphosphate => 4-Hydroxy-3-polyprenylbenzoate. all-trans-Polyprenyl diphosphate + 4-Hydroxybenzoate <=> 4-Hydroxy-3-polyprenylbenzoate + Diphosphate (R05000, EC 2.5.1.39). Catalysed by 4-hydroxybenzoate polyprenyltransferase: mqnP (ABXI76_21190).
* Phylloquinone => Phylloquinol. Phylloquinone + NADH + H+ <=> Phylloquinol + NAD+ (R03816, EC 1.6.5.2). Catalysed by NAD(P)H dehydrogenase (quinone): wrbA (ABXI76_20490).
* Menaquinone => Menaquinol. Menaquinone + H+ + NADH <=> Menaquinol + NAD+ (R02964, EC 1.6.5.2). Catalysed by NAD(P)H dehydrogenase (quinone): wrbA.
